Phosphatidylethanolamine biosynthesis in Neiella marina

Class: Phospholipid metabolism. Proteins placed by automatic annotation (unreviewed entries).

Sub-pathway: phosphatidylethanolamine from CDP-diacylglycerol
Step 2 of 2: phosphatidylserine decarboxylase (EC 4.1.1.65). Genes: psd (GCM10011369_29660, A0A8J2U8A9)
  a 1,2-diacyl-sn-glycero-3-phospho-L-serine + H(+) = a 1,2-diacyl-sn-glycero-3-phosphoethanolamine + CO2 [RHEA:20828]
